Target: PPP2R5A
Organism: Homo sapiens
Evidence: text mining, prediction, high-throughput screens or automatic expansion of pathway diagrams; not curated as such by hand
Identifier: Q15172
Protein name: Serine/threonine-protein phosphatase 2A 56 kDa regulatory subunit alpha isoform

Text-mined or predicted regulation:
1. Transcription factors without a cited paper, each regulates transcription of PPP2R5A: CEBPA, CTCF, ETS1, FOS, FOXA1, GATA2, HNF4A, MITF, SOX2, SPI1, STAT1, TFAP2C [PAZAR, DoRothEA confidence D]; CREB3L1 [ReMap, DoRothEA confidence D]; E2F4 [HOCOMOCO, JASPAR, PAZAR, DoRothEA confidence C]; EGR1 [ENCODE-proximal, PAZAR, DoRothEA confidence D]
2. Phosphorylation at Ser28 by PRKCA [KEA; PMID 17570479]